# Propanoate metabolism - Candidatus Nesciobacter abundans
KEGG pathway nabu00640
Organism: Candidatus Nesciobacter abundans (Prokaryotes > Bacteria > Alphaproteobacteria > Nesciobacter)
Genes are placed on KEGG's reference pathway by orthology. The organism may not use every step.
Only part of this genome's gene assignments is listed here.
Class: Metabolism > Carbohydrate metabolism

## Reactions
* Enzyme N6-(dihydrolipoyl)lysine => Enzyme N6-(lipoyl)lysine. Enzyme N6-(dihydrolipoyl)lysine + NAD+ <=> Enzyme N6-(lipoyl)lysine + NADH + H+ (R07618, EC 1.8.1.4). Catalysed by dihydrolipoyl dehydrogenase: lpdA (FZC36_01985).
